Nutrient uptake > metal homeostasis > copper > regulation > copper homeostasis co-regulator (KIN17)
Oryza sativa ssp. japonica, MapMan bin assignment (PLAZA 5.0)

Identifier: 25.4.3.1.2
Parent bin: Nutrient uptake > metal homeostasis > copper > regulation

Genes assigned to this bin (1):
- LOC112936102 (KIN17-like protein)
